IMP biosynthesis via salvage pathway in Stackebrandtia endophytica

Class: Purine metabolism. Proteins placed by automatic annotation (unreviewed entries).

Sub-pathway: IMP from hypoxanthine
Step 1 of 1: hypoxanthine phosphoribosyltransferase (EC 2.4.2.8). Genes: FB566_3507 (A0A543AZC9)
  GMP + diphosphate = guanine + 5-phospho-alpha-D-ribose 1-diphosphate [RHEA:25424]
  IMP + diphosphate = hypoxanthine + 5-phospho-alpha-D-ribose 1-diphosphate [RHEA:17973]
